EMBL GEMs Labilibacter marinus Y11: Glycine, serine, alanine, and threonine metabolism
Organism: Labilibacter marinus Y11
4 reactions and 4 genes.
The model file names no subsystems; reactions are grouped by the subsystem or pathway that their identifiers have in BiGG, VMH, KEGG or MetaCyc, so a group may be only a fragment of its pathway.

reaction | equation | compartment | EC | gene rule | PMID
GLYATi: Glycine C acetyltransferase  irreversible | L-2-Amino-3-oxobutanoate + CoA → Acetyl-CoA + Glycine | cytosol | 2.3.1.37 | WP_066632853.1 | -
HSDx | L-Homoserine + NAD+ ⇌ L-Aspartate 4-semialdehyde + H+ + NADH | cytosol | 1.1.1.3 | WP_066630182.1 | -
THRA2i: L-allo-Threonine Aldolase | L-Allo-threonine → Acetaldehyde + Glycine | cytosol | 4.1.2.5 | WP_066628785.1 or WP_083631445.1 | -
THRAi: Threonine aldolase | L-Threonine → Acetaldehyde + Glycine | cytosol | 4.1.2.5 | WP_066628785.1 or WP_083631445.1 | -